Organism: Brassica napus
Source: MapMan bin assignment (PLAZA 5.0)

Genes assigned to this bin (6):
C02p16330 A06p13070 C03p78600 C02p18050 A09p60550 C05p15580

MapMan bin: Carbohydrate metabolism > ribose metabolism > ribokinase
Identifier: 3.8.1
Parent bin: Carbohydrate metabolism > ribose metabolism
